One subsystem of EMBL GEMs Acidiphilium multivorum AIU301, a genome-scale metabolic model of Acidiphilium multivorum AIU301: 3 reactions and 6 genes.
The model file names no subsystems; reactions are grouped by the subsystem or pathway that their identifiers have in BiGG, VMH, KEGG or MetaCyc, so a group may be only a fragment of its pathway.

1. Choline dehydrogenase, EC 1.1.1.1
   Choline + NAD+ => Betaine aldehyde + H+ + NADH  (cytosol)
   Genes: WP_011941378.1 or WP_011941910.1 or WP_013639901.1

2. D amino acid oxidase, EC 1.4.3.3
   D-Alanine + H2O + O2 => Hydrogen peroxide + Ammonium + Pyruvate  (cytosol)
   Genes: WP_013639689.1

3. G glutamyltransferase, EC 2.3.2.2
   L-Alanine + Reduced glutathione => Cys-Gly + 5 L Glutamyl L alanine  (cytosol)
   Genes: WP_041664733.1 or (WP_013640995.1 and WP_041664733.1)

Genes: WP_011941378.1, WP_011941910.1, WP_013639901.1, WP_013639689.1, WP_041664733.1, WP_013640995.1

Subsystem: Other Amino Acid Metabolism